Amino sugar and nucleotide sugar metabolism in Gardnerella massiliensis
Subsystem of 2759694.3 (emmamglass/bacterialvaginosis_interactions), a genome-scale metabolic model of Gardnerella massiliensis. It holds 11 reactions and 8 genes.
The model file names no subsystems; reactions are grouped by the subsystem or pathway that their identifiers have in BiGG, VMH, KEGG or MetaCyc, so a group may be only a fragment of its pathway.
Gene identifiers with a prefix, such as gvg:HMPREF0421_20175, appear to be sequence matches in KEGG and can belong to other species.

1. N-Acetyl-D-glucosamine 6-phosphate 2-epimerase (rxn01506_c), EC 5.1.3.9
   N-Acetyl-D-glucosamine 6-phosphate <=> N-Acetylmannosamine 6-phosphate  (cytosol)
   Genes: gvg:HMPREF0421_20175

2. chitobiose N-acetylglucosaminohydrolase (rxn15005_c), EC 3.2.1.52
   Chitobiose + H2O <=> 2 N-Acetyl-beta-D-glucosamine  (cytosol)
   Genes: vig:BKP57_05100

3. UDP-N-acetylmuramate:NADP+ oxidoreductase (rxn02285_c), EC 1.1.1.158, 1.3.1.98
   NADP + UDP-MurNAc <=> NADPH + H+ + UDP-N-acetylglucosamine enolpyruvate  (cytosol)
   Genes: gva:HMPREF0424_0240

4. UDP-N-acetylmuramate:NADP+ oxidoreductase (rxn02284_c), EC 1.1.1.158, 1.3.1.98
   UDP-MurNAc + NAD <=> NADH + H+ + UDP-N-acetylglucosamine enolpyruvate  (cytosol)
   Genes: gva:HMPREF0424_0240

5. N-Acetyl-D-glucosamine-6-phosphate amidohydrolase (rxn01484_c), EC 3.5.1.25
   H2O + N-Acetyl-D-glucosamine 6-phosphate <=> Acetate + D-Glucosamine phosphate  (cytosol)
   Genes: gvg:HMPREF0421_20182

6. D-Glucosamine-6-Phosphate Aminohydrolase (Ketol Isomerizing) (rxn15061_c), EC 3.5.99.6
   D-Glucosamine phosphate + H2O <=> NH3 + 6-O-phosphonato-beta-D-fructofuranose  (cytosol)
   Genes: gvh:HMPREF9231_0060

7. Phosphoglucosamine Mutase (rxn32450_c), EC 5.4.2.10
   D-Glucosamine phosphate <=> D-Glucosamine1-phosphate  (cytosol)
   Genes: gva:HMPREF0424_1148

8. Glucosamine-1-Phosphate N-Acetyltransferase (rxn30020_c), EC 2.3.1.157
   Acetyl-CoA + D-Glucosamine1-phosphate => CoA + H+ + N-Acetyl-D-glucosamine1-phosphate  (cytosol)
   Genes: gva:HMPREF0424_1013

9. Udp-N-Acetylglucosamine Diphosphorylase (rxn30068_c), EC 2.7.7.23
   N-Acetyl-D-glucosamine1-phosphate + UTP <=> UDP-N-acetylglucosamine + PPi  (cytosol)
   Genes: gva:HMPREF0424_1013

10. Phosphoenolpyruvate:Udp-N-Acetyl-D-Glucosamine 1-Carboxyvinyl-Transferase (rxn00461_c), EC 2.5.1.7
   UDP-N-acetylglucosamine + Phosphoenolpyruvate => UDP-N-acetylglucosamine enolpyruvate + Phosphate  (cytosol)
   Genes: gva:HMPREF0424_0206

11. UDP-N-acetyl-D-glucosamine 2-epimerase (rxn00297_c), EC 5.1.3.14
   UDP-N-acetylglucosamine <=> UDP-N-acetyl-D-mannosamine  (cytosol)

Genes: gvg:HMPREF0421_20175, gvh:HMPREF9231_0060, gva:HMPREF0424_1013, gva:HMPREF0424_1148, gva:HMPREF0424_0206, vig:BKP57_05100, gva:HMPREF0424_0240, gvg:HMPREF0421_20182